Ubiquinone biosynthesis in Acinetobacter guerrae

Class: Cofactor biosynthesis. Proteins placed by automatic annotation (unreviewed entries).

Member: chorismate lyase (EC 4.1.3.40). Genes: ubiC (D7V21_05720, A0A3A8EL48)
  chorismate = 4-hydroxybenzoate + pyruvate [RHEA:16505]
Member: 4-hydroxybenzoate polyprenyltransferase (EC 2.5.1.39). Genes: ubiA (D7V21_05725, A0A3A8EVX3)
  all-trans-octaprenyl diphosphate + 4-hydroxybenzoate = 4-hydroxy-3-(all-trans-octaprenyl)benzoate + diphosphate [RHEA:27782]
Member: 2-methoxy-6-polyprenyl-1,4-benzoquinol methylase (EC 2.1.1.201); demethylmenaquinone methyltransferase (EC 2.1.1.163). Genes: ubiE (D7V21_11930, A0A3A8EDS7)
  a 2-methoxy-6-(all-trans-polyprenyl)benzene-1,4-diol + S-adenosyl-L-methionine = a 5-methoxy-2-methyl-3-(all-trans-polyprenyl)benzene-1,4-diol + S-adenosyl-L-homocysteine + H(+) [RHEA:28286]
  a 2-demethylmenaquinol + S-adenosyl-L-methionine = a menaquinol + S-adenosyl-L-homocysteine + H(+) [RHEA:42640]
Member: 3-demethylubiquinol 3-O-methyltransferase (EC 2.1.1.64); 2-polyprenyl-6-hydroxyphenol methylase (EC 2.1.1.222). Genes: ubiG (D7V21_09965, A0A3A8EDW5)
  a 3-demethylubiquinol + S-adenosyl-L-methionine = a ubiquinol + S-adenosyl-L-homocysteine + H(+) [RHEA:44380]
  a 3-(all-trans-polyprenyl)benzene-1,2-diol + S-adenosyl-L-methionine = a 2-methoxy-6-(all-trans-polyprenyl)phenol + S-adenosyl-L-homocysteine + H(+) [RHEA:31411]
Member: 3-demethoxyubiquinol 3-hydroxylase (EC 1.14.99.60). Genes: coq7 (D7V21_03880, A0A3A8F2U2)
  a 5-methoxy-2-methyl-3-(all-trans-polyprenyl)benzene-1,4-diol + AH2 + O2 = a 3-demethylubiquinol + A + H2O [RHEA:50908]
Other members. Genes: D7V21_09360 (A0A3A8ETM4), D7V21_09355 (A0A3A8EY51)
